One subsystem of EMBL GEMs Bacillus vireti DSM 15602, a genome-scale metabolic model of Bacillus vireti DSM 15602: 43 reactions and 34 genes.
The model file names no subsystems; reactions are grouped by the subsystem or pathway that their identifiers have in BiGG, VMH, KEGG or MetaCyc, so a group may be only a fragment of its pathway.

1. 4 aminobutyrate reversible transport in via proton symport
   4-Aminobutanoate [extracellular space] + H+ [extracellular space] <=> 4-Aminobutanoate [cytosol] + H+ [cytosol]
   Genes: WP_024028840.1

2. Acetaldehyde reversible transport
   Acetaldehyde [extracellular space] <=> Acetaldehyde [cytosol]
   Genes: none (spontaneous)

3. N-acetylneuraminate proton symport
   N-Acetylneuraminate [extracellular space] + H+ [extracellular space] => N-Acetylneuraminate [cytosol] + H+ [cytosol]
   Genes: WP_024031260.1

4. L alanine reversible transport via proton symport
   L-Alanine [extracellular space] + H+ [extracellular space] <=> L-Alanine [cytosol] + H+ [cytosol]
   Genes: WP_024026707.1 or WP_024030047.1

5. D arabinose reversible transport
   D Arabinose [extracellular space] <=> D Arabinose [cytosol]

6. L arganine reversible transport via proton symport
   L-Arginine [extracellular space] + H+ [extracellular space] => L-Arginine [cytosol] + H+ [cytosol]
   Genes: WP_024026707.1 or WP_024028840.1

7. Benzoate transport (diffusion)
   Benzoate [extracellular space] <=> Benzoate [cytosol]
   Genes: none (spontaneous)

8. Lysine/Cadaverine antiporter
   1,5-Diaminopentane [cytosol] + H+ [extracellular space] + L-Lysine [extracellular space] => H+ [cytosol] + L-Lysine [cytosol] + 1,5-Diaminopentane [extracellular space]

9. CO2 transporter via diffusion
   CO2 [extracellular space] <=> CO2 [cytosol]
   Genes: none (spontaneous)

10. Cytidine transport in via sodium symport
   Cytidine [extracellular space] + Sodium [extracellular space] => Cytidine [cytosol] + Sodium [cytosol]
   Genes: WP_024028901.1

11. Deoxyadenosine transport in via proton symport
   Deoxyadenosine [extracellular space] + H+ [extracellular space] => Deoxyadenosine [cytosol] + H+ [cytosol]
   Genes: WP_024030889.1

12. Deoxycytidine transport in via proton symport
   Deoxycytidine [extracellular space] + H+ [extracellular space] => Deoxycytidine [cytosol] + H+ [cytosol]
   Genes: WP_024030274.1

13. Deoxyribose transport via ABC system
   ATP [cytosol] + H2O [cytosol] + Deoxyribose [extracellular space] => ADP [cytosol] + H+ [cytosol] + Phosphate [cytosol] + Deoxyribose [cytosol]

14. L-fucose transport via proton symport
   L-Fucose [extracellular space] + H+ [extracellular space] <=> L-Fucose [cytosol] + H+ [cytosol]

15. D-glucose transport in via proton symport
   D-Glucose [extracellular space] + H+ [extracellular space] => D-Glucose [cytosol] + H+ [cytosol]
   Genes: WP_024031233.1

16. Glyceraldehyde facilitated diffusion
   D-Glyceraldehyde [extracellular space] <=> D-Glyceraldehyde [cytosol]
   Genes: WP_047771446.1

17. Glycerol transport via channel
   Glycerol [cytosol] <=> Glycerol [extracellular space]
   Genes: WP_024029903.1 or WP_047771446.1

18. Glycine reversible transport via proton symport
   Glycine [extracellular space] + H+ [extracellular space] <=> Glycine [cytosol] + H+ [cytosol]
   Genes: WP_024026707.1 or WP_024028099.1

19. Guanosine transport in via proton symport
   Guanosine [extracellular space] + H+ [extracellular space] => Guanosine [cytosol] + H+ [cytosol]
   Genes: WP_024030889.1

20. Guanine reversible transport via proton symport
   Guanine [extracellular space] + H+ [extracellular space] => Guanine [cytosol] + H+ [cytosol]
   Genes: WP_024027327.1 or WP_024029435.1

21. H2O transport via diffusion
   H2O [extracellular space] <=> H2O [cytosol]
   Genes: none (spontaneous)

22. H2St
   Hydrogen sulfide [extracellular space] <=> Hydrogen sulfide [cytosol]
   Genes: none (spontaneous)

23. Hypoxanthine reversible transport via proton symport
   H+ [extracellular space] + Hypoxanthine [extracellular space] => H+ [cytosol] + Hypoxanthine [cytosol]
   Genes: WP_024027327.1 or WP_024029435.1

24. Potassium reversible transport  via proton symport
   H+ [extracellular space] + Potassium [extracellular space] => H+ [cytosol] + Potassium [cytosol]
   Genes: WP_024030659.1 or (WP_024026241.1 and WP_024031121.1)

25. L lysine reversible transport via proton symport
   H+ [extracellular space] + L-Lysine [extracellular space] => H+ [cytosol] + L-Lysine [cytosol]
   Genes: WP_024028945.1

26. Sodium proton antiporter  HNA is 11
   Sodium [cytosol] + H+ [extracellular space] => H+ [cytosol] + Sodium [extracellular space]
   Genes: WP_024027258.1 or WP_024027259.1 or WP_024027260.1 or WP_024027261.1 or WP_024027262.1 or WP_024027263.1 or WP_024027264.1 or WP_024029891.1 or WP_024030347.1

27. Ammonia reversible transport
   Ammonium [extracellular space] <=> Ammonium [cytosol]
   Genes: none (spontaneous)

28. NO transport (diffusion)
   Nitric oxide [extracellular space] <=> Nitric oxide [cytosol]

29. O2 transport  diffusion
   O2 [extracellular space] <=> O2 [cytosol]
   Genes: none (spontaneous)

30. Phosphate reversible transport via symport
   H+ [extracellular space] + Phosphate [extracellular space] <=> H+ [cytosol] + Phosphate [cytosol]
   Genes: WP_024029509.1

31. Pantothenate sodium symporter
   Sodium [extracellular space] + (R)-Pantothenate [extracellular space] <=> Sodium [cytosol] + (R)-Pantothenate [cytosol]
   Genes: WP_024027060.1

32. L proline reversible transport via proton symport
   H+ [extracellular space] + L-Proline [extracellular space] <=> H+ [cytosol] + L-Proline [cytosol]
   Genes: WP_024028840.1 or WP_024029685.1

33. L-serine via sodium symport
   Sodium [extracellular space] + L-Serine [extracellular space] => Sodium [cytosol] + L-Serine [cytosol]
   Genes: WP_024027560.1

34. Spermidine transport out via proton antiport
   Spermidine [cytosol] + H+ [extracellular space] => H+ [cytosol] + Spermidine [extracellular space]
   Genes: WP_024027393.1

35. Succinate transport via proton symport
   H+ [extracellular space] + Succinate [extracellular space] <=> H+ [cytosol] + Succinate [cytosol]
   Genes: WP_024028550.1

36. Thymidine transport in via sodium symport
   Sodium [extracellular space] + Thymidine [extracellular space] => Sodium [cytosol] + Thymidine [cytosol]
   Genes: WP_024028901.1

37. Thiamine transport in via proton symport
   H+ [extracellular space] + Thiamin [extracellular space] => H+ [cytosol] + Thiamin [cytosol]

38. L-threonine  via sodium symport
   Sodium [extracellular space] + L-Threonine [extracellular space] => Sodium [cytosol] + L-Threonine [cytosol]
   Genes: WP_024027560.1

39. Uracil transport via facilated diffusion
   Uracil [extracellular space] <=> Uracil [cytosol]
   Genes: WP_024028722.1

40. Urea transport via facilitate diffusion
   Urea [extracellular space] <=> Urea [cytosol]
   Genes: WP_047771446.1 or WP_082195748.1

41. Uridine transport in via proton symport
   H+ [extracellular space] + Uridine [extracellular space] => H+ [cytosol] + Uridine [cytosol]
   Genes: WP_024030274.1

42. Uridine transport in via sodium symport
   Sodium [extracellular space] + Uridine [extracellular space] => Sodium [cytosol] + Uridine [cytosol]
   Genes: WP_024028901.1

43. Xanthosine transport in via proton symport
   H+ [extracellular space] + Xanthosine [extracellular space] <=> H+ [cytosol] + Xanthosine [cytosol]
   Genes: WP_024030889.1

Subsystem: Transport, extracellular